EMBL GEMs Corynebacterium urealyticum DSM 7109: genome-scale metabolic model of Corynebacterium urealyticum DSM 7109
Built automatically with CarveMe from the RefSeq genome (Machado et al. 2018, PMID 30192979).

The model has 1112 reactions, 841 metabolites and 474 genes. Metabolites by compartment: cytosol 583, extracellular space 130, periplasm 128.
The model file names no subsystems; reactions are grouped by the subsystem or pathway that their identifiers have in BiGG, VMH, KEGG or MetaCyc, so a group may be only a fragment of its pathway.

Subsystems (reactions, genes):
- Exchange and demand reactions: 131, 0
- Cofactor and Prosthetic Group Biosynthesis: 99, 85
- Transport, Inner Membrane: 96, 26
- Nucleotide Salvage Pathway: 66, 31
- Transport: 61, 36
- Cell Envelope Biosynthesis: 56, 31
- Alternate Carbon Metabolism: 38, 23
- Transport, extracellular: 37, 19
- Glycerophospholipid metabolism: 36, 5
- Transport, Outer Membrane Porin: 36, 0
- Membrane Lipid Metabolism: 34, 7
- Inorganic Ion Transport and Metabolism: 24, 7
- Arginine and proline metabolism: 22, 17
- Purine and Pyrimidine Biosynthesis: 21, 20
- Tyrosine, Tryptophan, and Phenylalanine Metabolism: 20, 15
- Reactions with no subsystem: 17, 5
- Transport, Outer Membrane: 16, 0
- Valine, leucine, and isoleucine metabolism: 14, 10
- Glycolysis / Gluconeogenesis: 14, 18
- Folate Metabolism: 14, 11
- Threonine and Lysine Metabolism: 12, 9
- Oxidative Phosphorylation: 12, 16
- Methionine Metabolism: 11, 11
- Citric Acid Cycle: 10, 10
- Cysteine Metabolism: 10, 12
- Histidine metabolism: 10, 11
- Murein Recycling: 9, 2
- Glycine and Serine Metabolism: 9, 11
- Pentose phosphate pathway: 9, 7
- Alanine and Aspartate Metabolism: 8, 7
- Murein Biosynthesis: 8, 4
- Pyruvate metabolism: 7, 5
- Redox Metabolism: 7, 4
- 4 hydroxyphenylacetate catabolism: 6, 3
- Lysine metabolism: 6, 5
- Fatty Acid Metabolism: 5, 4
- Nitrogen metabolism: 5, 3
- Anaplerotic Reactions: 5, 6
- Aromatic Compounds Degradation, B Ketoadipate pathway: 4, 0
- Lipids: 4, 2
- Sulfur metabolism: 4, 3
- Polyprenyl Metabolism: 4, 1
- Fatty acid activation: 4, 5
- Fatty Acid Degradation: 3, 5
- Vitamins and Cofactor Biosynthesis: 3, 3
- TCA cycle: 3, 2
- Methylglyoxal Metabolism: 3, 2
- Carbohydrates and related molecules: 3, 2
- Galactose metabolism: 3, 1
- Glutamate metabolism: 3, 3
- Glyoxylate Metabolism: 3, 3
- Amino Acid Metabolism: 3, 3
- PHAs Metabolism: 2, 0
- Tyrosine metabolism: 2, 2
- Glycine, serine and threonine metabolism: 2, 2
- Pyrimidine metabolism: 2, 1
- Purine metabolism: 2, 1
- Folate biosynthesis: 2, 1
- Riboflavin metabolism: 2, 2
- Membrane bioenergetics: 2, 1
- Biomass and maintenance functions: 2, 3
- Amino acids and related molecules: 2, 0
- Gluconeogenesis: 2, 1
- Respiration: 2, 1
- Cofactor Metabolism: 2, 2
- Benzoate degradation: 1, 1
- Urea cycle and metabolism of amino groups: 1, 1
- Aminosugars metabolism: 1, 1
- Nucleotide Metabolism: 1, 1
- Thiamine metabolism: 1, 1
- Coenzymes and prosthetic groups: 1, 1
- IMP Biosynthesis: 1, 3
- Ubiquinone Biosynthesis: 1, 1
- Alternate Carbon and Nitrogen source, Amines and Polyamines Metabolism: 1, 1
- Other Amino Acid Metabolism: 1, 1
- UTP/CTP de novo Synthesis: 1, 1
- Central Metabolism: 1, 3
- One carbon pool by folate: 1, 2
- Glyoxylate and dicarboxylate metabolism: 1, 1
- Glycerolipid metabolism: 1, 2
- Calvin cycle/Pentose phosphate pathway: 1, 0
- Butanoate metabolism: 1, 1
- Glycine, serine, alanine, and threonine metabolism: 1, 1
- Citrate cycle (TCA cycle): 1, 1
- Channel-type facilitator: 1, 3
- Respiratory chain: 1, 0
- Fructose and mannose metabolism: 1, 1
- Inositol phosphate metabolism: 1, 1
- 1 2 Propanediol Catabolism: 1, 0
- Starch and sucrose metabolism: 1, 1
- Nicotinate and nicotinamide metabolism: 1, 1
- Other: 1, 0
- Nitrite metabolism: 1, 1
- Photorespiration/Glyoxylate Degredation: 1, 0
- Aromatic Acid Breakdown: 1, 0
- CoA Biosynthesis: 1, 1
- Nucleotides: 1, 2
- Alanine, aspartate and glutamate metabolism: 1, 0
- Oxidoreduction of electron transfer metabolites: 1, 1
- FUM transport: 1, 1
- Cofactor and Prosthetic Group Metabolism: 1, 3
- Tryptophan metabolism: 1, 1
- UREA CYCLE: 1, 7

Biomass reaction Biomass reaction: 0.000215957 10-Formyltetrahydrofolate + 0.497466 L-Alanine + 0.000215957 S-Adenosyl-L-methionine + 0.286451 L-Arginine + 0.233442 L-Asparagine + 0.233442 L-Aspartate + 52.4155 ATP + 0.00504062 Calcium + 0.00504062 Chloride + 0.000557809 Coenzyme A + 9.68419e-05 Co2+ + 0.129292 CTP + 0.000686609 Cu2+ + 0.0886878 L-Cysteine + 0.0253397 DATP + 0.0261638 DCTP + 0.0261638 DGTP + 0.0253397 DTTP + 0.000215957 Flavin adenine dinucleotide oxidized + 0.00650293 Fe2+ + 0.00756142 Fe3+ + 0.254849 L-Glutamine + 0.254849 L-Glutamate + 0.59329 Glycine + 0.208303 GTP + 47.0666 H2O + 0.0917461 L-Histidine + 0.281354 L-Isoleucine + 0.189029 Potassium + 0.436303 L-Leucine + 0.332324 L-Lysine + 0.148832 L-Methionine + 0.00840103 Magnesium + 0.000215957 5,10-Methylenetetrahydrofolate + 0.000669178 Mn2+ + 9.68419e-05 Menaquinol 8 + 0.00177318 Nicotinamide adenine dinucleotide + 0.000432883 Nicotinamide adenine dinucleotide phosphate + 0.179414 L-Phenylalanine + 0.214074 L-Proline + 0.000215957 Pyridoxal 5'-phosphate + 0.000215957 Riboflavin + 0.208977 L-Serine + 0.004201 Sulfate + 0.000215957 5,6,7,8-Tetrahydrofolate + 0.000215957 Thiamine diphosphate + 0.245675 L-Threonine + 0.0550478 L-Tryptophan + 0.133541 L-Tyrosine + 0.0968419 Undecaprenyl-diphospho-N-acetylmuramoyl-(N-acetylglucosamine)-L-ala-D-glu-meso-2,6-diaminopimeloyl-D-ala-D-ala + 0.139553 UTP + 0.409798 L-Valine + 0.000330231 Zinc => 52.2462 ADP + 52.2462 H+ + 52.242 Phosphate + 0.749462 Diphosphate